PpGpp biosynthesis in Vagococcus entomophilus

Class: Purine metabolism. Proteins placed by automatic annotation (unreviewed entries).

Sub-pathway: ppGpp from GTP
Step 1 of 2: GTP diphosphokinase (EC 2.7.6.5). Genes: CBF30_07160 (A0A430AGH4)
  GTP + ATP = guanosine 3'-diphosphate 5'-triphosphate + AMP [RHEA:22088]

Not placed at a step:
Other members. Genes: CBF30_05735 (A0A430AKV6)
